Glutamate metabolism in Romboutsia timonensis Marseille P326
Subsystem of EMBL GEMs Romboutsia timonensis Marseille P326, a genome-scale metabolic model of Romboutsia timonensis Marseille P326. It holds 3 reactions and 3 genes.
The model file names no subsystems; reactions are grouped by the subsystem or pathway that their identifiers have in BiGG, VMH, KEGG or MetaCyc, so a group may be only a fragment of its pathway.

- ATP + L-Glutamate + Ammonium → ADP + L-Glutamine + H+ + Phosphate in the cytosol. Glutamine synthetase (EC 6.3.1.2), encoded by BN7997_RS05250 [WP_071119810_1].
- L-Glutamine + H2O → L-Glutamate + Ammonium in the cytosol. Glutaminase (EC 6.3.5.5), encoded by glsA [WP_071119380_1].
- L-Glutamate + H2O + NADP+ ⇌ 2-Oxoglutarate + H+ + NADPH + Ammonium in the cytosol. Glutamate dehydrogenase (NADP) (EC 1.4.1.4), encoded by gdhA [WP_071119143_1].